Glutathione metabolism in Kangiella geojedonensis

Class: Sulfur metabolism. Proteins placed by automatic annotation (unreviewed entries).

Member: gamma-glutamyltransferase (EC 2.3.2.2); glutathione gamma-glutamate hydrolase (EC 3.4.19.13). Genes: TQ33_0846 (A0A0F6TQM2)
  an N-terminal (5-L-glutamyl)-[peptide] + an alpha-amino acid = 5-L-glutamyl amino acid + an N-terminal L-alpha-aminoacyl-[peptide] [RHEA:23904]
  glutathione + H2O = L-cysteinylglycine + L-glutamate [RHEA:28807]
  an S-substituted glutathione + H2O = an S-substituted L-cysteinylglycine + L-glutamate [RHEA:59468]
Member: glutathione gamma-glutamate hydrolase (EC 3.4.19.13); gamma-glutamyltransferase (EC 2.3.2.2). Genes: TQ33_1371 (A0A0F6RCE2)
  glutathione + H2O = L-cysteinylglycine + L-glutamate [RHEA:28807]
  an S-substituted glutathione + H2O = an S-substituted L-cysteinylglycine + L-glutamate [RHEA:59468]
  an N-terminal (5-L-glutamyl)-[peptide] + an alpha-amino acid = 5-L-glutamyl amino acid + an N-terminal L-alpha-aminoacyl-[peptide] [RHEA:23904]
